Organism: Methylorubrum populi BJ001. Proteins placed by automatic annotation (unreviewed entries).

Sub-pathway: isopentenyl diphosphate from 1-deoxy-D-xylulose 5-phosphate
Step 1 of 6: 1-deoxy-D-xylulose-5-phosphate reductoisomerase (EC 1.1.1.267). Genes: dxr (Mpop_2043, B1ZLC5)
  2-C-methyl-D-erythritol 4-phosphate + NADP(+) = 1-deoxy-D-xylulose 5-phosphate + NADPH + H(+) [RHEA:13717]
Step 4 of 6: 2-C-methyl-D-erythritol 2,4-cyclodiphosphate synthase (EC 4.6.1.12); 2-C-methyl-D-erythritol 4-phosphate cytidylyltransferase (EC 2.7.7.60). Genes: ispDF (Mpop_2935, B1ZEM7)
  4-CDP-2-C-methyl-D-erythritol 2-phosphate = 2-C-methyl-D-erythritol 2,4-cyclic diphosphate + CMP [RHEA:23864]
  2-C-methyl-D-erythritol 4-phosphate + CTP + H(+) = 4-CDP-2-C-methyl-D-erythritol + diphosphate [RHEA:13429]
Step 5 of 6: (E)-4-hydroxy-3-methylbut-2-enyl-diphosphate synthase (flavodoxin) (EC 1.17.7.3). Genes: ispG (Mpop_1642, B1ZGE8)
  (2E)-4-hydroxy-3-methylbut-2-enyl diphosphate + oxidized [flavodoxin] + H2O + 2 H(+) = 2-C-methyl-D-erythritol 2,4-cyclic diphosphate + reduced [flavodoxin] [RHEA:43604]
Step 6 of 6: 4-hydroxy-3-methylbut-2-enyl diphosphate reductase (EC 1.17.7.4). Genes: ispH (Mpop_2621, B1ZC85)
  isopentenyl diphosphate + 2 oxidized [2Fe-2S]-[ferredoxin] + H2O = (2E)-4-hydroxy-3-methylbut-2-enyl diphosphate + 2 reduced [2Fe-2S]-[ferredoxin] + 2 H(+) [RHEA:24488]
  dimethylallyl diphosphate + 2 oxidized [2Fe-2S]-[ferredoxin] + H2O = (2E)-4-hydroxy-3-methylbut-2-enyl diphosphate + 2 reduced [2Fe-2S]-[ferredoxin] + 2 H(+) [RHEA:24825]

Pathway: isopentenyl diphosphate biosynthesis via DXP pathway (isoprenoid biosynthesis) in Methylorubrum populi BJ001.
